# Multi-process regulation > Programmed Cell Death (PCD) system > PCD regulatory factor (PDCD5)

Organism: Oryza sativa Kitaake
Source: MapMan bin assignment (PLAZA 5.0)

Genes assigned to this bin (2):
- OsKitaake05g248300
- OsKitaake05g249900

Identifier: 27.2.8
Parent bin: Multi-process regulation > Programmed Cell Death (PCD) system
